A KEGG organism pathway
Organism: Bartonella apihabitans (Prokaryotes > Bacteria > Alphaproteobacteria > Bartonella)
Projected from a reference pathway through KEGG orthologs, so not all of it need apply to this organism.

Genes
  BBC0178_015070: DNA ligase (NAD+) [K01972; EC 6.5.1.2]
  BBC0178_008480: primary replicative DNA helicase [K02314; EC 5.6.2.3]
  BBC0178_015830: DNA primase [K02316; EC 2.7.7.101]
  BBC0178_000060: DNA polymerase I [K02335; EC 2.7.7.7]
  BBC0178_012050: DNA polymerase III, alpha subunit [K02337; EC 2.7.7.7]
  BBC0178_002690: DNA polymerase III, beta subunit [K02338; EC 2.7.7.7]
  BBC0178_008720: DNA polymerase III, chi subunit [K02339; EC 2.7.7.7]
  BBC0178_022660: DNA polymerase III, delta subunit [K02340; EC 2.7.7.7]
  BBC0178_011680: DNA polymerase III, delta prime subunit [K02341; EC 2.7.7.7]
  BBC0178_000050: DNA polymerase III, epsilon subunit [K02342; EC 2.7.7.7]
  BBC0178_003070: DNA polymerase-3 subunit gamma/tau [K02343; EC 2.7.7.7]
  BBC0178_007170: RNase HI [K03469; EC 3.1.26.4]
  BBC0178_006880: RNase HII [K03470; EC 3.1.26.4]

The pathway described above: DNA replication - Bartonella apihabitans
KEGG pathway bapa03030
Class: Genetic Information Processing > Replication and repair
